Organism: Spirodela polyrhiza
Source: MapMan bin assignment (PLAZA 5.0)

Transcription factor (2):
Spipo11G0061900, Spipo1G0009300

Regulatory protein (3):
Spipo0G0171700, Spipo19G0029900, Spipo27G0003900

MapMan bin: Nutrient uptake > phosphorus assimilation > phosphate signalling
Identifier: 25.3.1
Parent bin: Nutrient uptake > phosphorus assimilation
Child terms with annotated genes: Nutrient uptake > phosphorus assimilation > phosphate signalling > transcription factor (PHR1) (2); Nutrient uptake > phosphorus assimilation > phosphate signalling > regulatory protein (SPX) (3)
